Organism: Cricetibacter osteomyelitidis. Proteins placed by automatic annotation (unreviewed entries).

Sub-pathway: phosphatidylethanolamine from CDP-diacylglycerol
Step 2 of 2: phosphatidylserine decarboxylase (EC 4.1.1.65). Genes: psd (EDC44_10617, A0A4R2TFI2)
  a 1,2-diacyl-sn-glycero-3-phospho-L-serine + H(+) = a 1,2-diacyl-sn-glycero-3-phosphoethanolamine + CO2 [RHEA:20828]

Pathway: phosphatidylethanolamine biosynthesis (phospholipid metabolism) in Cricetibacter osteomyelitidis.
